(R)-pantothenate biosynthesis in Pseudohalioglobus sediminis

Class: Cofactor biosynthesis. Proteins placed by automatic annotation (unreviewed entries).

Sub-pathway: (R)-pantoate from 3-methyl-2-oxobutanoate
Step 1 of 2: 3-methyl-2-oxobutanoate hydroxymethyltransferase (EC 2.1.2.11). Genes: panB (F0M18_13220, A0A5B0WUQ2)
  (6R)-5,10-methylene-5,6,7,8-tetrahydrofolate + 3-methyl-2-oxobutanoate + H2O = 2-dehydropantoate + (6S)-5,6,7,8-tetrahydrofolate [RHEA:11824]
Step 2 of 2: 2-dehydropantoate 2-reductase (EC 1.1.1.169). Genes: F0M18_19480 (A0A5B0WPQ3), F0M18_03265 (A0A5B0X5D8)
  (R)-pantoate + NADP(+) = 2-dehydropantoate + NADPH + H(+) [RHEA:16233]

Sub-pathway: (R)-pantothenate from (R)-pantoate and beta-alanine
Step 1 of 1: pantoate--beta-alanine ligase (AMP-forming) (EC 6.3.2.1). Genes: panC (F0M18_13225, A0A5B0WSZ0)
  (R)-pantoate + beta-alanine + ATP = (R)-pantothenate + AMP + diphosphate + H(+) [RHEA:10912]
